Pathway: Biosynthesis of unsaturated fatty acids - Fulvivirga maritima
KEGG pathway fmm01040
Organism: Fulvivirga maritima (Prokaryotes > Bacteria > Bacteroidota > Fulvivirga)
Derived from the reference map by orthology, which does not show that the pathway is active here.
Class: Metabolism > Lipid metabolism

Reactions:
Palmitoyl-CoA => Hexadecanoic acid. Palmitoyl-CoA + H2O <=> CoA + Hexadecanoic acid (R01274, EC 3.1.2.2, 3.1.2.-). Catalysed by acyl-CoA thioesterase I: LVD15_25970.
Stearoyl-CoA => Oleoyl-CoA. Stearoyl-CoA + 2 Ferrocytochrome b5 + Oxygen + 2 H+ <=> Oleoyl-CoA + 2 Ferricytochrome b5 + 2 H2O (R02222, EC 1.14.19.1). Catalysed by stearoyl-CoA desaturase (Delta-9 desaturase): LVD15_08535, LVD15_12890.
Palmitoyl-CoA => Palmitoleoyl-CoA. Palmitoyl-CoA + 2 Ferrocytochrome b5 + Oxygen + 2 H+ <=> Palmitoleoyl-CoA + 2 Ferricytochrome b5 + 2 H2O (R12173, EC 1.14.19.1). Catalysed by stearoyl-CoA desaturase (Delta-9 desaturase): LVD15_08535, LVD15_12890.
